Organism: Secale cereale
Source: MapMan bin assignment (PLAZA 5.0)

Genes assigned to this bin (3):
- GWHGASIY006182
- GWHGASIY027995
- GWHGASIY038810

MapMan bin: Protein biosynthesis > translation initiation > Pre-Initiation Complex (PIC) module > eIF2 Met-tRNA binding factor activity > eIF2 Met-tRNA binding factor complex > component eIF2-alpha
Identifier: 17.4.1.2.1.1
Parent bin: Protein biosynthesis > translation initiation > Pre-Initiation Complex (PIC) module > eIF2 Met-tRNA binding factor activity > eIF2 Met-tRNA binding factor complex
